Organism: Setaria viridis
Source: MapMan bin assignment (PLAZA 5.0)

Genes assigned to this bin (2):
- LOC117844586 (histone-lysine N-methyltransferase family member SUVH2)
- LOC117859500 (histone-lysine N-methyltransferase family member SUVH9)

MapMan bin: Chromatin organisation > DNA methylation > RNA-directed DNA methylation (RdDM) pathway > methyl-DNA-binding factor (SUVH2/9)
Identifier: 12.5.1.1
Parent bin: Chromatin organisation > DNA methylation > RNA-directed DNA methylation (RdDM) pathway
